A KEGG organism pathway
Organism: Candidatus Mycoplasma mahonii (Prokaryotes > Bacteria > Mycoplasmatota > Mycoplasma)
The steps and any description are KEGG's general ones. This genome's genes are matched to them by orthology.
Only part of this genome's gene assignments is listed here.

## Interactions and regulation (reference wiring, genes placed by orthology)
  Key: -> activation, -| inhibition, => induced expression, =| repressed expression, --- binding, -+- dissociation, ..> indirect effect, -/- lost interaction, ... state change.
  Orthophosphate is linked to pstA (relation type not given)
  Orthophosphoric monoester is linked to O3I44_01140 [phnD] (relation type not given)
  Maltose/Maltodextrin is linked to O3I44_01000 [msmX] (relation type not given)
  Galactose oligosaccharide/Cyclomaltodextrin/Maltodextrin is linked to O3I44_01000 [msmX] (relation type not given)
  Melibiose/Raffinose/Isomaltotriose is linked to O3I44_01000 [msmX] (relation type not given)
  Mannitol/D-Sorbitol is linked to O3I44_01000 [msmX] (relation type not given)
  Sucrose/Maltose/alpha,alpha-Trehalose is linked to O3I44_01000 [msmX] (relation type not given)
  Cellobiose is linked to O3I44_01000 [msmX] (relation type not given)
  alpha-1,5-L-Arabinobiose/alpha-1,5-L-Arabinotriose/alpha-1,5-L-Arabinotetraose is linked to O3I44_01000 [msmX] (relation type not given)
  Chitobiose is linked to O3I44_01000 [msmX] (relation type not given)
  D-Glucose/D-Mannose is linked to O3I44_01000 [msmX] (relation type not given)
  Adenosine/Inosine/Uridine is linked to O3I44_02525 [nupC] (relation type not given)

## Genes
  pstA (O3I44_03575): phosphate transport system permease protein [K02037, K02038]
  O3I44_01140: hypothetical protein [K02044]
  O3I44_01000: ABC transporter ATP-binding protein [K10112; EC 7.5.2.-]
  O3I44_02525: ABC transporter permease [K23536]

Name of this pathway: ABC transporters - Candidatus Mycoplasma mahonii
KEGG pathway mmah02010
Class: Environmental Information Processing > Membrane transport
